EMBL GEMs Shewanella mangrovi YQH10: NAD Metabolism
Organism: Shewanella mangrovi YQH10
5 reactions and 2 genes.
The model file names no subsystems; reactions are grouped by the subsystem or pathway that their identifiers have in BiGG, VMH, KEGG or MetaCyc, so a group may be only a fragment of its pathway.

1. Nicotinate-mononucleotide adenylyltransferase, EC 6.3.5.1
   ATP + Deamino-NAD+ + L-Glutamine + H2O -> AMP + L-Glutamate + H+ + NAD+ + Diphosphate  (cytosol)
   Genes: WP_037444906.1

2. Nicotinamide ribonucleotide phosphohydrolase, EC 3.1.3.5
   H2O + NMN -> Phosphate + N Ribosylnicotinamide C11H15N2O5  (cytosol)
   Genes: WP_037440241.1

3. Purine nucleoside phosphorylase, EC 2.4.2.1
   Phosphate + N Ribosylnicotinamide C11H15N2O5 <-> H+ + Nicotinamide + Alpha-D-Ribose 1-phosphate  (cytosol)

4. Nucleotide phosphatase, EC 2.4.2.1
   H+ + Nicotinate + Alpha-D-Ribose 1-phosphate -> Phosphate + Nicotinate D-ribonucleoside  (cytosol)

5. Nicotinate D-ribonucleotide synthase (ATP), EC 2.7.1.173
   ATP + Nicotinate D-ribonucleoside -> ADP + H+ + Nicotinate D-ribonucleotide  (cytosol)
   Genes: WP_037440241.1